MapMan bin: Plant reproduction > pollination and fertilization > pollen tube growth > pollen tube guidance > regulatory protein *(GEX3)
Species: Solanum tuberosum
Database: MapMan bin assignment (Mercator4 v7, UniTato)
Identifier: 28.2.2.1.1
Parent bin: Plant reproduction > pollination and fertilization > pollen tube growth > pollen tube guidance

Genes assigned to this bin (1):
- Soltu.DM.03G006420
